One subsystem of EMBL GEMs Corallococcus coralloides DSM 2259, a genome-scale metabolic model of Corallococcus coralloides DSM 2259: 51 reactions and 35 genes.
The model file names no subsystems; reactions are grouped by the subsystem or pathway that their identifiers have in BiGG, VMH, KEGG or MetaCyc, so a group may be only a fragment of its pathway.

reaction | equation | compartment | EC | gene rule | PMID
Acyl-CoA dehydrogenase (butanoyl-CoA) | Butanoyl-CoA + FAD <=> Crotonoyl-CoA + FADH2 | cytosol | 1.3.99.3 | WP_014396999.1 or WP_014397001.1 or WP_014397026.1 or WP_014397669.1 or WP_014399256.1 | -
3-hydroxyacyl-CoA dehydratase (3-hydroxybutanoyl-CoA) | (S)-3-Hydroxybutanoyl-CoA <=> Crotonoyl-CoA + H2O | cytosol | 4.2.1.55 | WP_014395029.1 or WP_014396192.1 or WP_014396997.1 or WP_014397059.1 or WP_014398845.1 | -
Acyl-CoA dehydrogenase (hexanoyl-CoA) | FAD + Hexanoyl-CoA (n-C6:0CoA) <=> FADH2 + Trans-Hex-2-enoyl-CoA | cytosol | 1.3.99.3 | WP_014396999.1 or WP_014397001.1 or WP_014397026.1 or WP_014397669.1 or WP_014399256.1 | -
3-hydroxyacyl-CoA dehydratase (3-hydroxyhexanoyl-CoA) | (S)-3-Hydroxyhexanoyl-CoA <=> H2O + Trans-Hex-2-enoyl-CoA | cytosol | 4.2.1.74 | WP_014395029.1 or WP_014396192.1 or WP_014396997.1 or WP_014397059.1 or WP_014398845.1 | -
Acyl-CoA dehydrogenase (octanoyl-CoA) | FAD + Octanoyl-CoA (n-C8:0CoA) <=> FADH2 + Trans-Oct-2-enoyl-CoA | cytosol | 1.3.99.3 | WP_014396999.1 or WP_014397001.1 or WP_014397026.1 or WP_014397669.1 or WP_014399256.1 | -
3-hydroxyacyl-CoA dehydratase (3-hydroxyoctanoyl-CoA) | (S)-3-Hydroxyoctanoyl-CoA <=> H2O + Trans-Oct-2-enoyl-CoA | cytosol | 4.2.1.74 | WP_014395029.1 or WP_014396192.1 or WP_014396997.1 or WP_014397059.1 or WP_014398845.1 | -
Acyl-CoA dehydrogenase (dodecanoyl-CoA) | Dodecanoyl-CoA (n-C12:0CoA) + FAD => Trans-Dodec-2-enoyl-CoA + FADH2 | cytosol | 1.3.99.3 | WP_014396999.1 or WP_014397001.1 or WP_014397026.1 or WP_014397669.1 or WP_014399256.1 | -
3-hydroxyacyl-CoA dehydratase (3-hydroxydodecanoyl-CoA) | (S)-3-Hydroxydodecanoyl-CoA <=> Trans-Dodec-2-enoyl-CoA + H2O | cytosol | 4.2.1.74 | WP_014395029.1 or WP_014396192.1 or WP_014396997.1 or WP_014398845.1 | -
Acyl-CoA dehydrogenase (tetradecanoyl-CoA) | FAD + Tetradecanoyl-CoA (n-C14:0CoA) <=> FADH2 + Trans-Tetradec-2-enoyl-CoA | cytosol | 1.3.99.3 | WP_014396999.1 or WP_014397001.1 or WP_014397026.1 or WP_014397669.1 or WP_014399256.1 | -
3-cis-2-trans-enoyl-CoA isomerase | Tetradecenoyl-CoA (n-C14:1CoA) <=> Trans-Tetradec-2-enoyl-CoA | cytosol | 5.3.3.8 | WP_014396192.1 or WP_014396997.1 or WP_014398300.1 or WP_014398845.1 | -
3-hydroxyacyl-CoA dehydratase (3-hydroxytetradecanoyl-CoA) | (S)-3-Hydroxytetradecanoyl-CoA <=> H2O + Trans-Tetradec-2-enoyl-CoA | cytosol | 4.2.1.74 | WP_014395029.1 or WP_014396192.1 or WP_014396997.1 or WP_014397059.1 or WP_014398845.1 | -
Acyl-CoA dehydrogenase (octadecanoyl-CoA) | FAD + Stearoyl-CoA (n-C18:0CoA) <=> FADH2 + Trans-Octadec-2-enoyl-CoA | cytosol | - | WP_014396999.1 or WP_014397001.1 or WP_014397026.1 or WP_014397669.1 or WP_014399256.1 | -
3-cis-2-trans-enoyl-CoA isomerase | Octadecenoyl-CoA (n-C18:1CoA) <=> Trans-Octadec-2-enoyl-CoA | cytosol | 5.3.3.8 | WP_014396192.1 or WP_014396997.1 or WP_014398300.1 or WP_014398845.1 | -
3-hydroxyacyl-CoA dehydratase (3-hydroxyoctadecanoyl-CoA) | (S)-3-Hydroxyoctadecanoyl-CoA <=> H2O + Trans-Octadec-2-enoyl-CoA | cytosol | 4.2.1.134 | WP_014395029.1 or WP_014396192.1 or WP_014396997.1 or WP_014398845.1 | -
3-cis-2-trans-enoyl-CoA isomerase | Hexadecenoyl-CoA (n-C16:1CoA) <=> Trans-Hexadec-2-enoyl-CoA | cytosol | 5.3.3.8 | WP_014396192.1 or WP_014396997.1 or WP_014398300.1 or WP_014398845.1 | -
Acyl-CoA dehydrogenase (hexadecanoyl-CoA) | FAD + Palmitoyl-CoA (n-C16:0CoA) <=> FADH2 + Trans-Hexadec-2-enoyl-CoA | cytosol | 1.3.99.3 | WP_014396999.1 or WP_014397001.1 or WP_014397026.1 or WP_014397669.1 or WP_014399256.1 | -
3-hydroxyacyl-CoA dehydratase (3-hydroxyhexadecanoyl-CoA) | (S)-3-Hydroxyhexadecanoyl-CoA <=> H2O + Trans-Hexadec-2-enoyl-CoA | cytosol | 4.2.1.74 | WP_014395029.1 or WP_014396192.1 or WP_014396997.1 or WP_014397059.1 or WP_014398845.1 | -
Acetyl-CoA C-acetyltransferase | 2 Acetyl-CoA <=> Acetoacetyl-CoA + CoA | cytosol | 2.3.1.9 | WP_014394560.1 or WP_014395028.1 or WP_014397003.1 or WP_014399196.1 | -
3-hydroxyacyl-CoA dehydrogenase (acetoacetyl-CoA) | Acetoacetyl-CoA + H+ + NADH <=> (S)-3-Hydroxybutanoyl-CoA + NAD+ | cytosol | 1.1.1.35 | WP_014395029.1 or WP_014396996.1 or WP_014399592.1 | -
3-hydroxyacyl-CoA dehydrogenase (acetoacetyl-CoA) | (S)-3-Hydroxybutanoyl-CoA + NAD+ => Acetoacetyl-CoA + H+ + NADH | cytosol | 1.1.1.35 | WP_014395029.1 or WP_014398300.1 | -
3-ketoacyl-CoA thiolase | Acetoacetyl-CoA + CoA => 2 Acetyl-CoA | cytosol | 2.3.1.9 | WP_014395028.1 or WP_014397003.1 | -
Acetyl-CoA C-acyltransferase (butanoyl-CoA) (r) | Acetyl-CoA + Butanoyl-CoA <=> 3-Oxohexanoyl-CoA + CoA | cytosol | 2.3.1.9 | WP_014394560.1 or WP_014395028.1 or WP_014395192.1 or WP_014397003.1 or WP_014399196.1 | -
3-hydroxyacyl-CoA dehydrogenase (3-oxohexanoyl-CoA) | 3-Oxohexanoyl-CoA + H+ + NADH <=> (S)-3-Hydroxyhexanoyl-CoA + NAD+ | cytosol | 1.1.1.35 | WP_014395029.1 or WP_014395191.1 or WP_014396996.1 or WP_014399592.1 | -
3-hydroxyacyl-CoA dehydrogenase (3-oxohexanoyl-CoA) | (S)-3-Hydroxyhexanoyl-CoA + NAD+ => 3-Oxohexanoyl-CoA + H+ + NADH | cytosol | 1.1.1.35 | WP_014395029.1 or WP_014398300.1 | -
Acetyl-CoA C-acyltransferase (hexanoyl-CoA) (r) | Acetyl-CoA + Hexanoyl-CoA (n-C6:0CoA) <=> 3-Oxooctanoyl-CoA + CoA | cytosol | 2.3.1.9 | WP_014394560.1 or WP_014395028.1 or WP_014395192.1 or WP_014397003.1 or WP_014399196.1 | -
3-hydroxyacyl-CoA dehydrogenase (3-oxooctanoyl-CoA) | 3-Oxooctanoyl-CoA + H+ + NADH <=> (S)-3-Hydroxyoctanoyl-CoA + NAD+ | cytosol | 1.1.1.35 | WP_014395029.1 or WP_014395191.1 or WP_014396996.1 or WP_014399592.1 | -
3-hydroxyacyl-CoA dehydrogenase (3-oxooctanoyl-CoA) | (S)-3-Hydroxyoctanoyl-CoA + NAD+ => 3-Oxooctanoyl-CoA + H+ + NADH | cytosol | 1.1.1.35 | WP_014395029.1 or WP_014398300.1 | -
Acetyl-CoA C-acyltransferase (octanoyl-CoA) (r) | Acetyl-CoA + Octanoyl-CoA (n-C8:0CoA) <=> 3-Oxodecanoyl-CoA + CoA | cytosol | 2.3.1.9 | WP_014394560.1 or WP_014395028.1 or WP_014395192.1 or WP_014397003.1 or WP_014399196.1 | -
3-hydroxyacyl-CoA dehydrogenase (3-oxodecanoyl-CoA) | 3-Oxodecanoyl-CoA + H+ + NADH <=> (S)-3-Hydroxydecanoyl-CoA + NAD+ | cytosol | 1.1.1.35 | WP_014395029.1 or WP_014395191.1 or WP_014396996.1 or WP_014399592.1 | -
3-hydroxyacyl-CoA dehydratase (3-hydroxydecanoyl-CoA) | (S)-3-Hydroxydecanoyl-CoA <=> Trans-Dec-2-enoyl-CoA + H2O | cytosol | 4.2.1.74 | WP_014395029.1 or WP_014396192.1 or WP_014396997.1 or WP_014397059.1 or WP_014398845.1 | -
Acyl-CoA dehydrogenase (decanoyl-CoA) | Decanoyl-CoA (n-C10:0CoA) + FAD <=> Trans-Dec-2-enoyl-CoA + FADH2 | cytosol | 1.3.99.3 | WP_014396999.1 or WP_014397001.1 or WP_014397026.1 or WP_014397669.1 or WP_014399256.1 | -
3-hydroxyacyl-CoA dehydrogenase (3-oxodecanoyl-CoA) | (S)-3-Hydroxydecanoyl-CoA + NAD+ => 3-Oxodecanoyl-CoA + H+ + NADH | cytosol | 1.1.1.35 | WP_014395029.1 or WP_014398300.1 | -
Acetyl-CoA C-acyltransferase (dodecanoyl-CoA) (r) | Acetyl-CoA + Dodecanoyl-CoA (n-C12:0CoA) <=> 3-Oxotetradecanoyl-CoA + CoA | cytosol | 2.3.1.9 | WP_014394560.1 or WP_014395028.1 or WP_014397003.1 or WP_014399196.1 | -
3-hydroxyacyl-CoA dehydrogenase (3-oxotetradecanoyl-CoA) | 3-Oxotetradecanoyl-CoA + H+ + NADH <=> (S)-3-Hydroxytetradecanoyl-CoA + NAD+ | cytosol | 1.1.1.35 | WP_014395029.1 or WP_014395191.1 or WP_014396996.1 or WP_014399592.1 | -
3-hydroxyacyl-CoA dehydrogenase (3-oxotetradecanoyl-CoA) | (S)-3-Hydroxytetradecanoyl-CoA + NAD+ => 3-Oxotetradecanoyl-CoA + H+ + NADH | cytosol | 1.1.1.35 | WP_014395029.1 or WP_014398300.1 | -
Acetyl-CoA C-acyltransferase (tetradecanoyl-CoA) (r) | Acetyl-CoA + Tetradecanoyl-CoA (n-C14:0CoA) <=> 3-Oxohexadecanoyl-CoA + CoA | cytosol | 2.3.1.9 | WP_014394560.1 or WP_014395028.1 or WP_014395192.1 or WP_014397003.1 or WP_014399196.1 | -
3-hydroxyacyl-CoA dehydrogenase (3-oxohexadecanoyl-CoA) | 3-Oxohexadecanoyl-CoA + H+ + NADH <=> (S)-3-Hydroxyhexadecanoyl-CoA + NAD+ | cytosol | 1.1.1.35 | WP_014395029.1 or WP_014395191.1 or WP_014396996.1 or WP_014399592.1 | -
3-hydroxyacyl-CoA dehydrogenase (3-oxohexadecanoyl-CoA) | (S)-3-Hydroxyhexadecanoyl-CoA + NAD+ => 3-Oxohexadecanoyl-CoA + H+ + NADH | cytosol | 1.1.1.35 | WP_014395029.1 or WP_014398300.1 | -
Acetyl-CoA acyltransferase (hexadecanoyl-CoA), (r) | 3-Oxooctadecanoyl-CoA + CoA <=> Acetyl-CoA + Palmitoyl-CoA (n-C16:0CoA) | cytosol | - | WP_014394560.1 or WP_014395028.1 or WP_014397003.1 or WP_014399196.1 | -
Acetyl-CoA carboxylase | Acetyl-CoA + ATP + Bicarbonate => ADP + H+ + Malonyl-CoA + Phosphate | cytosol | 6.4.1.2 | WP_014396715.1 and WP_014398125.1 and WP_014399055.1 and WP_014399056.1 | -
Malonyl-CoA-ACP transacylase | Acyl carrier protein + Malonyl-CoA <=> CoA + Malonyl-[acyl-carrier protein] | cytosol | 2.3.1.86 | WP_014395450.1 | -
Beta-ketoacyl-ACP synthase | Acetyl-ACP + H+ + Malonyl-[acyl-carrier protein] => Acyl carrier protein + Acetoacetyl-ACP + CO2 | cytosol | 2.3.1.86 | WP_014395324.1 or WP_014395449.1 or WP_014395453.1 or WP_014398652.1 or WP_014398655.1 or WP_014400603.1 or WP_052313148.1 | -
Acetyl-CoA ACP transacylase | Acyl carrier protein + Acetyl-CoA <=> Acetyl-ACP + CoA | cytosol | 2.3.1.86 | WP_014395449.1 or WP_014395453.1 or WP_014398652.1 or WP_014398655.1 or WP_014400603.1 or (WP_014396600.1 and WP_014398640.1) | -
Beta-ketoacyl-ACP synthase (2) | Acetyl-CoA + H+ + Malonyl-[acyl-carrier protein] => Acetoacetyl-ACP + CO2 + CoA | cytosol | 2.3.1.180 | WP_014393014.1 or WP_014395449.1 or WP_014395453.1 or WP_014396600.1 or WP_014398652.1 or WP_014400603.1 | -
3-hydroxy-myristoyl-ACP synthesis | Dodecanoyl-ACP (n-C12:0ACP) + 2 H+ + Malonyl-[acyl-carrier protein] + NADPH => (R)-3-Hydroxytetradecanoyl-[acyl-carrier protein] + Acyl carrier protein + CO2 + NADP+ | cytosol | - | (WP_014395324.1 and WP_014395451.1) or (WP_014395451.1 and WP_014398655.1) | -
Malonyl-ACP decarboxylase | H+ + Malonyl-[acyl-carrier protein] => Acetyl-ACP + CO2 | cytosol | 4.1.1.87 | WP_014395449.1 or WP_014395453.1 or WP_014398652.1 or WP_014398655.1 or WP_014400603.1 or WP_052313148.1 | -
Acetyl-CoA C-acyltransferase (decanoyl-CoA) (r) | 3-Oxododecanoyl-CoA + CoA => Acetyl-CoA + Decanoyl-CoA (n-C10:0CoA) | cytosol | 2.3.1.9 | WP_014394560.1 or WP_014395028.1 or WP_014397003.1 or WP_014399196.1 | -
3-hydroxyacyl-CoA dehydrogenase (3-oxododecanoyl-CoA) | 3-Oxododecanoyl-CoA + H+ + NADH <=> (S)-3-Hydroxydodecanoyl-CoA + NAD+ | cytosol | 1.1.1.35 | WP_014395029.1 or WP_014395191.1 or WP_014396996.1 or WP_014399592.1 | -
3-hydroxyacyl-CoA dehydrogenase (3-oxododecanoyl-CoA) | (S)-3-Hydroxydodecanoyl-CoA + NAD+ => 3-Oxododecanoyl-CoA + H+ + NADH | cytosol | 1.1.1.35 | WP_014395029.1 or WP_014398300.1 | -
3-hydroxyacyl-CoA dehydrogenase (3-oxooctadecanoyl-CoA), peroxisomal | 3-Oxooctadecanoyl-CoA + H+ + NADH <=> (S)-3-Hydroxyoctadecanoyl-CoA + NAD+ | cytosol | 1.1.1.35 | WP_014395029.1 or WP_014396996.1 or WP_014399592.1 | -
3-hydroxyacyl-CoA dehydrogenase (3-oxooctadecanoyl-CoA) | (S)-3-Hydroxyoctadecanoyl-CoA + NAD+ => 3-Oxooctadecanoyl-CoA + H+ + NADH | cytosol | 1.1.1.35 | WP_014395029.1 or WP_014398300.1 | -

Genes: WP_014394560.1, WP_014395028.1, WP_014397003.1, WP_014399196.1, WP_014395192.1, WP_014396715.1, WP_014398125.1, WP_014399055.1, WP_014399056.1, WP_014396999.1, WP_014397001.1, WP_014397026.1, WP_014397669.1, WP_014399256.1, WP_014395449.1, WP_014395453.1, WP_014398652.1, WP_014398655.1, WP_014400603.1, WP_014396600.1, WP_014398640.1, WP_014396192.1, WP_014396997.1, WP_014398300.1, WP_014398845.1, WP_014395029.1, WP_014397059.1, WP_014396996.1, WP_014399592.1, WP_014395191.1, WP_014395324.1, WP_052313148.1, WP_014393014.1, WP_014395451.1, WP_014395450.1

Subsystem: Membrane Lipid Metabolism